A KEGG organism pathway
Organism: Ignavigranum ruoffiae (Prokaryotes > Bacteria > Bacilli > Ignavigranum)
Derived from the reference map by orthology, which does not show that the pathway is active here.
Only part of this genome's gene assignments is listed here.

## Genes
* rpoB (M0R79_02940): DNA-directed RNA polymerase subunit beta [K03043; EC 2.7.7.6]
* rpoC (M0R79_02935): DNA-directed RNA polymerase subunit beta' [K03046; EC 2.7.7.6]
* rpoE (M0R79_03840): DNA-directed RNA polymerase subunit delta [K03048]
* rpoZ (M0R79_07100): DNA-directed RNA polymerase subunit omega [K03060; EC 2.7.7.6]

This pathway is RNA polymerase - Ignavigranum ruoffiae.
KEGG pathway iru03020
Class: Genetic Information Processing > Transcription
